# Protein translocation > endoplasmic reticulum > EMC membrane protein insertion complex > component *(EMC8/9)

Organism: Solanum tuberosum
Source: MapMan bin assignment (Mercator4 v7, UniTato)

Genes assigned to this bin (2):
- Soltu.DM.10G000880
- Soltu.DM.07G005040

Identifier: 23.3.5.8
Parent bin: Protein translocation > endoplasmic reticulum > EMC membrane protein insertion complex
